Aminosugar metabolism in Ruthenibacterium lactatiformans 585 1
Subsystem of AGORA2 Ruthenibacterium lactatiformans 585 1, a genome-scale metabolic model of Ruthenibacterium lactatiformans 585 1, version 2.01. It holds 15 reactions and 27 genes.

- N-acetyl-D-glucosamine 6-phosphate(2-) + H2O -> Acetate + D-Glucosamine 6-phosphate in the cytosol. N-Acetylglucosamine-6-Phosphate Deacetylase (EC 3.5.1.25), encoded by nagA or nagA or nagA or nagA.
- D-Glucosamine 6-phosphate + H2O -> D-Fructose 6-phosphate + Ammonium in the cytosol. Glucosamine-6-Phosphate Deaminase (EC 3.5.99.6), encoded by TQ39_RS12555 or TQ39_RS11120 or TQ39_RS09040 or TQ39_RS14800 or nagB.
- D-Fructose 6-phosphate + L-glutamine -> D-Glucosamine 6-phosphate + L-glutamate in the cytosol. Glutamine-Fructose-6-Phosphate Transaminase (EC 2.6.1.16), encoded by glmS.
- N,N-diacetylchitobiose + H2O <-> 2 N-acetyl-D-glucosamine in the cytosol. Hexosaminidase (EC 3.2.1.52), encoded by TQ39_RS09135 or TQ39_RS03600 or TQ39_RS01270 or TQ39_RS09045 or TQ39_RS10190 or TQ39_RS06965.
- N-acetyl-D-glucosamine <-> N-acetyl-D-mannosamine in the cytosol. N-Acetylglucosamine 2-Epimerase (EC 5.1.3.8), encoded by TQ39_RS19720.
- N-acetyl-D-mannosamine + H2O + Phosphoenolpyruvate -> N-acetylneuraminate + phosphate in the cytosol. N-acetylneuraminate synthase (EC 2.5.1.56, 4.1.3.19), encoded by neuB.
- N-acetylneuraminate -> N-acetyl-D-mannosamine + Pyruvate in the cytosol. N-Acetylneuraminate lyase (EC 4.1.3.3), encoded by TQ39_RS16960.
- N-acetyl-D-mannosamine + ATP -> N-acetyl-D-mannosamine 6-phosphate(2-) + ADP + H+ in the cytosol. N-Acetyl-D-Mannosamine Kinase (EC 2.7.1.60), encoded by TQ39_RS19725.
- H2O + UDP-N-acetyl-alpha-D-glucosamine(2-) <-> N-acetyl-D-mannosamine + H+ + UDP in the cytosol. UDP-N-acetyl-D-glucosamine 2-epimerase (Hydrolysis) (EC 3.2.1.183, 5.1.3.14, 5.1.3.7), encoded by wecB or neuC or TQ39_RS07625.
- CDPglucose -> CDP-4-dehydro-6-deoxy-D-glucose + H2O in the cytosol. CDPglucose 4,6-hydro-lyase (EC 4.2.1.45), encoded by rfbG.
- N-Acetyl-D-glucosamine 1-phosphate + H+ + UTP -> Diphosphate + UDP-N-acetyl-alpha-D-glucosamine(2-) in the cytosol. UDP-N-Acetylglucosamine Diphosphorylase (EC 2.7.7.23), encoded by TQ39_RS06925 and TQ39_RS06925.
- UDP-N-acetyl-alpha-D-glucosamine(2-) <-> UDP-N-acetyl-D-mannosamine in the cytosol. UDP-N-acetylglucosamine 2-epimerase (EC 5.1.3.14), encoded by TQ39_RS07625 or wecB or neuC.
- UDP-N-acetyl-D-mannosamine + Undecaprenyl diphospho N-acetyl-glucosamine <-> N-Acetyl-beta-D-mannosaminyl-1,4-N-acetyl-D- glucosaminyldiphosphoundecaprenol + H+ + UDP in the cytosol. beta-1,4-N-acetylmannosaminyltransferase (EC 2.4.1.187), no gene assigned.
- UDP-N-acetyl-alpha-D-glucosamine(2-) <-> UDP-N-acetyl-D-galactosamine(2-) in the cytosol. UDP-N-Acetylglucosamine 4-Epimerase (EC 5.1.3.7), encoded by TQ39_RS04265 or galE or TQ39_RS13575.
- Phosphoenolpyruvate + UDP-N-acetyl-alpha-D-glucosamine(2-) <-> phosphate + UDP-N-acetyl-3-O-(1-carboxyvinyl)-D-glucosamine in the cytosol. UDP-N-acetylglucosamine 1-carboxyvinyltransferase (EC 2.5.1.7), encoded by TQ39_RS02375 or murA.